DNA replication in Mycolicibacterium aurum

Class: Genetic information processing. Proteins placed by automatic annotation (unreviewed entries).

Member: ribonucleoside-diphosphate reductase (EC 1.17.4.1). Genes: nrdE (NCTC10437_01897, A0A3S4S0J8), nrdF (NCTC10437_01910, A0A448ILI2)
  a 2'-deoxyribonucleoside 5'-diphosphate + [thioredoxin]-disulfide + H2O = a ribonucleoside 5'-diphosphate + [thioredoxin]-dithiol [RHEA:23252]
